TRANSCRIPTION_REGULATOR_EIL
Gossypium arboreum, PlantGSEA

EIL Transcription Regulator

Genes (7):
- Cotton_A_07037
- Cotton_A_11210
- Cotton_A_04284
- Cotton_A_02559
- Cotton_A_10526
- Cotton_A_39037
- Cotton_A_05109
